Pathway: Methane metabolism - Swingsia samuiensis
KEGG pathway ssam00680
Organism: Swingsia samuiensis (Prokaryotes > Bacteria > Alphaproteobacteria > Swingsia)
Derived from the reference map by orthology, which does not show that the pathway is active here.
Class: Metabolism > Energy metabolism

Methane is metabolized principally by methanotrophs and methanogens in the global carbon cycle. Methanotrophs consume methane as the only source of carbon, while methanogens produce methane as a metabolic byproduct. Methylotrophs, which are microorganisms that can obtain energy for growth by oxidizing one-carbon compounds, such as methanol and methane, are situated between methanotrophs and methanogens. Methanogens can obtain energy for growth by converting a limited number of substrates to methane under anaerobic conditions. Three types of methanogenic pathways are known: CO2 to methane, methanol to methane, and acetate to methane. Methanogens use 2-mercaptoethanesulfonate (CoM; coenzyme M) as the terminal methyl carrier in methanogenesis and have four enzymes for CoM biosynthesis. Coenzyme B-Coenzyme M heterodisulfide reductase (Hdr), requiring for the final reaction steps of methanogenic pathway, is divided into two types: cytoplasmic HdrABC in most methanogens and membrane-bound HdrED in Methanosarcina species. In methanotrophs and methyltrophs methane is oxidized to form formaldehyde, which is at the diverging point for further oxidation to CO2 for energy source and assimilation for biosynthesis. There are three pathways that convert formaldehyde to C2 or C3 compounds: serine pathway, ribulose monophosphate pathway, and xylulose monophosphate pathway. The first two pathways are found in prokaryotes and the third is found in yeast. As a special case of methylotrophs, various amines can be used as carbon sources in trimethylamine metabolism.

Serine biosynthesis, glycerate-3P => serine (module M00020, complete in this genome):
1. 3-Phospho-D-glycerate => 3-Phosphonooxypyruvate. 3-Phospho-D-glycerate + NAD+ <=> 3-Phosphonooxypyruvate + NADH + H+ (R01513, EC 1.1.1.95). Catalysed by D-3-phosphoglycerate dehydrogenase / 2-oxoglutarate reductase: serA (E3D00_00325).
2. 3-Phosphonooxypyruvate => O-Phospho-L-serine. O-Phospho-L-serine + 2-Oxoglutarate <=> 3-Phosphonooxypyruvate + L-Glutamate (R04173, EC 2.6.1.52). Catalysed by phosphoserine aminotransferase: E3D00_06280.
3. O-Phospho-L-serine => L-Serine. O-Phospho-L-serine + H2O <=> L-Serine + Orthophosphate (R00582, EC 3.1.3.3). Catalysed by phosphoserine phosphatase: serB (E3D00_04600).

Further reactions:
* Glycine => L-Serine. 5,10-Methylenetetrahydrofolate + Glycine + H2O <=> Tetrahydrofolate + L-Serine (R00945, EC 2.1.2.1). Catalysed by glycine hydroxymethyltransferase: E3D00_09920.
* 2-Phospho-D-glycerate <=> Phosphoenolpyruvate. 2-Phospho-D-glycerate <=> Phosphoenolpyruvate + H2O (R00658, EC 4.2.1.11). Catalysed by enolase 1/2/3: E3D00_09755.
* Phosphoenolpyruvate => Oxaloacetate. Orthophosphate + Oxaloacetate <=> H2O + Phosphoenolpyruvate + CO2 (R00345, EC 4.1.1.31). Catalysed by phosphoenolpyruvate carboxylase: E3D00_00520.
* Glycerone phosphate <=> D-Fructose 1,6-bisphosphate. D-Fructose 1,6-bisphosphate <=> Glycerone phosphate + D-Glyceraldehyde 3-phosphate (R01068, EC 4.1.2.13). Catalysed by fructose-bisphosphate aldolase, class I: E3D00_09305.
* D-Fructose 1,6-bisphosphate => D-Fructose 6-phosphate. D-Fructose 1,6-bisphosphate + H2O <=> D-Fructose 6-phosphate + Orthophosphate (R00762, EC 3.1.3.11). Catalysed by fructose-1,6-bisphosphatase II / sedoheptulose-1,7-bisphosphatase: glpX (E3D00_02585).
* L-Serine => 5,10-Methylenetetrahydromethanopterin. L-Serine + 5,6,7,8-Tetrahydromethanopterin <=> 5,10-Methylenetetrahydromethanopterin + Glycine + H2O (R09099, EC 2.1.2.1). Catalysed by glycine hydroxymethyltransferase: E3D00_09920.
* 2-Phospho-D-glycerate <=> 3-Phospho-D-glycerate (R01518, EC 5.4.2.11). Catalysed by 2,3-bisphosphoglycerate-dependent phosphoglycerate mutase: gpmA (E3D00_06870).
* S-(Hydroxymethyl)glutathione => S-Formylglutathione. S-(Hydroxymethyl)glutathione + NAD+ <=> S-Formylglutathione + NADH + H+ (R06983, EC 1.1.1.284). Catalysed by S-(hydroxymethyl)glutathione dehydrogenase / alcohol dehydrogenase: E3D00_08995.
* S-Formylglutathione => Formate. S-Formylglutathione + H2O <=> Formate + Glutathione (R00527, EC 3.1.2.12). Catalysed by S-formylglutathione hydrolase: fghA (E3D00_09000).

Modules complete in this genome:
* Serine biosynthesis, glycerate-3P => serine (M00020)
